Organism: Microbispora rosea. Proteins placed by automatic annotation (unreviewed entries).

Sub-pathway: L-tryptophan from chorismate
Step 1 of 5: anthranilate synthase (EC 4.1.3.27). Genes: SAMN05421833_111151 (A0A1N7CA93)
  chorismate + L-glutamine = anthranilate + pyruvate + L-glutamate + H(+) [RHEA:21732]
Step 2 of 5: anthranilate phosphoribosyltransferase (EC 2.4.2.18). Genes: trpD (SAMN05421833_101219, A0A1N6R2X2)
  N-(5-phospho-beta-D-ribosyl)anthranilate + diphosphate = 5-phospho-alpha-D-ribose 1-diphosphate + anthranilate [RHEA:11768]
Step 3 of 5: phosphoribosylanthranilate isomerase (EC 5.3.1.24). Genes: trpF (SAMN05421833_12077, A0A1N7F2P9)
  N-(5-phospho-beta-D-ribosyl)anthranilate = 1-(2-carboxyphenylamino)-1-deoxy-D-ribulose 5-phosphate [RHEA:21540]
Step 4 of 5: indole-3-glycerol-phosphate synthase (EC 4.1.1.48). Genes: trpC (SAMN05421833_101448, A0A1N6RN92)
  1-(2-carboxyphenylamino)-1-deoxy-D-ribulose 5-phosphate + H(+) = (1S,2R)-1-C-(indol-3-yl)glycerol 3-phosphate + CO2 + H2O [RHEA:23476]
Step 5 of 5: tryptophan synthase (EC 4.2.1.20). Genes: trpB (SAMN05421833_101449, A0A1N6RNA2), trpA (SAMN05421833_101450, A0A1N6RNB8), trpB (SAMN05421833_10915, A0A1N7AW96), trpA (SAMN05421833_14241, A0A1N7HB88), trpB (SAMN05421833_14242, A0A1N7HBQ7)
  (1S,2R)-1-C-(indol-3-yl)glycerol 3-phosphate + L-serine = D-glyceraldehyde 3-phosphate + L-tryptophan + H2O [RHEA:10532]

Pathway: L-tryptophan biosynthesis (amino-acid biosynthesis) in Microbispora rosea.
